Nitrogen metabolism - Aequorivita ciconiae
KEGG pathway aev00910
Organism: Aequorivita ciconiae (Prokaryotes > Bacteria > Bacteroidota > Aequorivita)
The steps and any description are KEGG's general ones. This genome's genes are matched to them by orthology.
Class: Metabolism > Energy metabolism

## Denitrification, nitrate => nitrogen (module M00529, partly present)
1. Nitrate <=> Nitrite. Reaction R00798. No gene is listed for this step.
2. Nitrite => Nitric oxide. Nitric oxide + H2O + Ferricytochrome c <=> Nitrite + Ferrocytochrome c + H+ (R00783, EC 1.7.2.1). Catalysed by nitrite reductase (NO-forming): nirK (EI546_05620). Alternatively: Nitric oxide + H2O + Oxidized azurin <=> Nitrite + Reduced azurin + H+ (R00785, EC 1.7.2.1). Catalysed by nitrite reductase (NO-forming): nirK.
3. Nitric oxide => Nitrous oxide. 2 Nitric oxide + 2 Ferrocytochrome c + 2 H+ <=> Nitrous oxide + 2 Ferricytochrome c + H2O (R00294, EC 1.7.2.5). Catalysed by nitric oxide reductase subunit C: EI546_02875; nitric oxide reductase subunit B: EI546_02870.
4. Nitrous oxide => Nitrogen. Nitrogen + 2 Ferricytochrome c + H2O <=> Nitrous oxide + 2 Ferrocytochrome c + 2 H+ (R02804, EC 1.7.2.4). Catalysed by nitrous-oxide reductase: nosZ (EI546_01760).

## Further reactions
  Ammonia => L-Glutamine. ATP + L-Glutamate + Ammonia <=> ADP + Orthophosphate + L-Glutamine (R00253, EC 6.3.1.2). Catalysed by glutamine synthetase: EI546_04300.
  L-Glutamate <=> Ammonia. L-Glutamate + NAD+ + H2O <=> 2-Oxoglutarate + Ammonia + NADH + H+ (R00243, EC 1.4.1.3). Catalysed by glutamate dehydrogenase (NAD(P)+): EI546_09875.
  L-Glutamate <=> Ammonia. L-Glutamate + NADP+ + H2O <=> 2-Oxoglutarate + Ammonia + NADPH + H+ (R00248, EC 1.4.1.3). Catalysed by glutamate dehydrogenase (NAD(P)+): EI546_09875.
  CO2 => HCO3-. HCO3- + H+ <=> CO2 + H2O (R10092, EC 4.2.1.1). Catalysed by carbonic anhydrase: EI546_13865.
